MapMan bin: Protein biosynthesis > organelle machinery > mitochondrial ribosome biogenesis > large ribosomal subunit proteome > component uL3m
Species: Manihot esculenta
Database: MapMan bin assignment (MapMan store resource 540)
Identifier: 17.6.1.2.3
Parent bin: Protein biosynthesis > organelle machinery > mitochondrial ribosome biogenesis > large ribosomal subunit proteome

Genes assigned to this bin (1):
- LOC110609594 (50S ribosomal protein L3-2, mitochondrial)
